EMBL GEMs Altererythrobacter ishigakiensis NBRC 107699: Butanoate metabolism
Organism: Altererythrobacter ishigakiensis NBRC 107699
3 reactions and 3 genes.
The model file names no subsystems; reactions are grouped by the subsystem or pathway that their identifiers have in BiGG, VMH, KEGG or MetaCyc, so a group may be only a fragment of its pathway.

- NAD+ + R Acetoin -> H+ + NADH + Diacetyl in the cytosol. Acetoin dehydrogenase (EC 1.1.1.303), encoded by WP_067598480.1.
- NADP+ + R Acetoin -> H+ + NADPH + Diacetyl in the cytosol. Acetoin dehydrogenase, encoded by WP_067598480.1.
- CO2 + H2O <-> H+ + Bicarbonate in the cytosol. HCO3 equilibration reaction (EC 4.2.1.1), encoded by WP_067598189.1 or WP_067599627.1 (can also be spontaneous).